D-tagatose 6-phosphate degradation in Thermoactinomyces daqus

Class: Carbohydrate metabolism. Proteins placed by automatic annotation (unreviewed entries).

Sub-pathway: D-glyceraldehyde 3-phosphate and glycerone phosphate from D-tagatose 6-phosphate
Step 1 of 2: tagatose-6-phosphate kinase (EC 2.7.1.144). Genes: pfkB (H1164_10380, A0A7W2AI05), H1164_12860 (A0A7W2AIH6)
  D-tagatofuranose 6-phosphate + ATP = D-tagatofuranose 1,6-bisphosphate + ADP + H(+) [RHEA:12420]
Step 2 of 2: tagatose-bisphosphate aldolase (EC 4.1.2.40). Genes: lacD (H1164_12855, A0A7W2AIZ9)
  D-tagatofuranose 1,6-bisphosphate = D-glyceraldehyde 3-phosphate + dihydroxyacetone phosphate [RHEA:22948]
